Organism: Fragaria vesca
Source: MapMan bin assignment (PLAZA 5.0)

Genes assigned to this bin (1):
- FvH4_6g09030

MapMan bin: Cell wall organisation > pectin > homogalacturonan > biosynthesis > GAUT1:GAUT7 galacturonosyltransferase heterodimer > component GAUT7
Identifier: 21.3.1.1.1.2
Parent bin: Cell wall organisation > pectin > homogalacturonan > biosynthesis > GAUT1:GAUT7 galacturonosyltransferase heterodimer
